MapMan bin: RNA processing > messenger ribonucleoparticle (mRNP) export > TREX/THO mRNP trafficking complex > mRNA export adaptor activities
Species: Petunia axillaris
Database: MapMan bin assignment (PLAZA 5.0)
Identifier: 16.10.1.2
Parent bin: RNA processing > messenger ribonucleoparticle (mRNP) export > TREX/THO mRNP trafficking complex
Child terms with annotated genes: RNA processing > messenger ribonucleoparticle (mRNP) export > TREX/THO mRNP trafficking complex > mRNA export adaptor activities > mRNA-binding adaptor (ALY/Tho4) (5); RNA processing > messenger ribonucleoparticle (mRNP) export > TREX/THO mRNP trafficking complex > mRNA export adaptor activities > UAP56-associated factor (UIEF) (1)

RNA processing > messenger ribonucleoparticle (mRNP) export > TREX/THO mRNP trafficking complex > mRNA export adaptor activities > mRNA-binding adaptor (ALY/Tho4) (5):
Peaxi162Scf00134g01911, Peaxi162Scf00407g00521, Peaxi162Scf00658g00631, Peaxi162Scf00305g00056, Peaxi162Scf00406g00131

RNA processing > messenger ribonucleoparticle (mRNP) export > TREX/THO mRNP trafficking complex > mRNA export adaptor activities > UAP56-associated factor (UIEF) (1):
Peaxi162Scf00102g01844
